Biotin biosynthesis in Streptomyces tubercidicus

Class: Cofactor biosynthesis. Proteins placed by automatic annotation (unreviewed entries).

Sub-pathway: 7,8-diaminononanoate from 8-amino-7-oxononanoate (SAM route)
Step 1 of 1: adenosylmethionine--8-amino-7-oxononanoate transaminase (EC 2.6.1.62). Genes: bioA (Stube_00720, A0A640UIB9)
  (8S)-8-amino-7-oxononanoate + S-adenosyl-L-methionine = S-adenosyl-4-methylsulfanyl-2-oxobutanoate + (7R,8S)-7,8-diammoniononanoate [RHEA:16861]

Sub-pathway: biotin from 7,8-diaminononanoate
Step 1 of 2: dethiobiotin synthase (EC 6.3.3.3). Genes: bioD (Stube_00730, A0A640UIP4)
  (7R,8S)-7,8-diammoniononanoate + CO2 + ATP = (4R,5S)-dethiobiotin + ADP + phosphate + 3 H(+) [RHEA:15805]
Step 2 of 2: biotin synthase (EC 2.8.1.6). Genes: bioB (Stube_00710, A0A640UH67)
  (4R,5S)-dethiobiotin + (sulfur carrier)-SH + 2 reduced [2Fe-2S]-[ferredoxin] + 2 S-adenosyl-L-methionine = (sulfur carrier)-H + biotin + 2 5'-deoxyadenosine + 2 L-methionine + 2 oxidized [2Fe-2S]-[ferredoxin] [RHEA:22060]
